Siroheme biosynthesis in Emergencia timonensis

Class: Porphyrin-containing compound metabolism. Proteins placed by automatic annotation (unreviewed entries).

Sub-pathway: sirohydrochlorin from precorrin-2
Step 1 of 1: precorrin-2 dehydrogenase (EC 1.3.1.76). Genes: DW099_06635 (A0A415E378)
  precorrin-2 + NAD(+) = sirohydrochlorin + NADH + 2 H(+) [RHEA:15613]
